# Enzyme classification > EC_2 transferases > EC_2.8 transferase transferring sulfur-containing group

Organism: Triticum turgidum
Source: MapMan bin assignment (PLAZA 5.0)

Genes assigned to this bin (71):
TRITD2Bv1G185260, TRITD7Bv1G195250, TRITD1Av1G204200, TRITD2Av1G281750, TRITD2Av1G248440, TRITD2Bv1G248090, TRITD6Bv1G070460, TRITD7Bv1G044970, TRITD2Bv1G149750, TRITD2Av1G281440, TRITD2Bv1G248060, TRITD7Av1G279770, TRITD2Bv1G014450, TRITD7Bv1G149450, TRITD6Av1G066990, TRITD6Av1G066960, TRITD7Av1G229850, TRITD2Av1G223100, TRITD1Bv1G197270, TRITD5Bv1G185110, TRITD2Bv1G210720, TRITD1Av1G182880, TRITD6Av1G158510, TRITD4Av1G261820, TRITD1Bv1G004100,
TRITD6Av1G213650, TRITD3Bv1G216160, TRITD2Bv1G248050, TRITD3Av1G245330, TRITD2Bv1G210750, TRITD2Av1G281730, TRITD2Bv1G016350, TRITD5Av1G190100, TRITD2Bv1G185340, TRITD3Av1G230120, TRITD2Bv1G068580, TRITD7Av1G023180, TRITD7Bv1G179510, TRITD4Bv1G180690, TRITD2Bv1G028580, TRITD5Av1G193070, TRITD3Av1G230180, TRITD1Av1G008850, TRITD2Bv1G014460, TRITD2Av1G003490, TRITD7Av1G069240, TRITD1Av1G193180, TRITD4Av1G262440, TRITD7Av1G094880, TRITD2Bv1G248100,
TRITD1Bv1G209050, TRITD1Bv1G217460, TRITD2Av1G182590, TRITD1Bv1G197390, TRITD4Av1G226270, TRITD3Bv1G237030, TRITD1Bv1G145920, TRITD2Av1G223160, TRITD3Av1G245350, TRITD2Bv1G003900, TRITD2Av1G003830, TRITD1Av1G219300, TRITD7Bv1G065610, TRITD3Bv1G236970, TRITD1Av1G160510, TRITD7Av1G000470, TRITD2Av1G058070, TRITD3Av1G245340, TRITD7Bv1G234610, LIP1P, TRITD7Bv1G231410

Identifier: 50.2.8
Parent bin: Enzyme classification > EC_2 transferases
